Organism: Pyricularia grisea. Proteins placed by automatic annotation (unreviewed entries).

Sub-pathway: acetoacetate from (S)-3-hydroxy-3-methylglutaryl-CoA
Step 1 of 1: hydroxymethylglutaryl-CoA lyase (EC 4.1.3.4). Genes: PgNI_06128 (A0A6P8B627)
  (3S)-3-hydroxy-3-methylglutaryl-CoA = acetoacetate + acetyl-CoA [RHEA:24404]

Pathway: (S)-3-hydroxy-3-methylglutaryl-CoA degradation (metabolic intermediate metabolism) in Pyricularia grisea.
